(R)-pantothenate biosynthesis in Secundilactobacillus mixtipabuli

Class: Cofactor biosynthesis. Proteins placed by automatic annotation (unreviewed entries).

Sub-pathway: (R)-pantoate from 3-methyl-2-oxobutanoate
Step 2 of 2: 2-dehydropantoate 2-reductase (EC 1.1.1.169). Genes: apbA_1 (IWT30_00054, A0A1Z5I945), apbA_2 (IWT30_00708, A0A1Z5IAK0), apbA_5 (IWT30_02024, A0A1Z5IE70)
  (R)-pantoate + NADP(+) = 2-dehydropantoate + NADPH + H(+) [RHEA:16233]

Not placed at a step:
Other members. Genes: apbA_3 (IWT30_00756, A0A1Z5IAZ5)
